AGORA2 Anaerococcus prevotii ACS 065 V Col13: Fructose and mannose metabolism
Organism: Anaerococcus prevotii ACS 065 V Col13
11 reactions and 19 genes.

reaction | equation | compartment | EC | gene rule | PMID
ATP:D-allose 6-phosphotransferase | D-Allose + ATP <-> ADP + D-Allose 6-phosphate + H+ | cytosol | - | WP_004834717.1 | -
ATP:erythritol 4-phosphotransferase | ATP + Erythritol <-> ADP + D-Erythritol 4-phosphate | cytosol | - | WP_004835766.1 or HMPREF9290_RS08150 | -
D-Fructose 1-Phosphate D-Glyceraldehyde-3-Phosphate-Lyase | D-Fructose 1-phosphate <-> Dihydroxyacetone phosphate + D-Glyceraldehyde | cytosol | 4.1.2.13 | HMPREF9290_RS03055 | -
Triokinase | ATP + D-Glyceraldehyde -> ADP + Glyceraldehyde 3-phosphate + H+ | cytosol | 2.7.1.28 | WP_004835044.1 or HMPREF9290_RS04915 | -
Fucokinase | ATP + L-fucose -> ADP + L-Fucose 1-phosphate + H+ | cytosol | 2.7.1.52 | WP_004833963.1 or HMPREF9290_RS00885 or WP_004833956.1 or HMPREF9290_RS00730 | -
Hexokinase (D-Mannose:ATP) | ATP + D-Mannose -> ADP + H+ + D-Mannose 6-phosphate | cytosol | 2.7.1.1, 2.7.1.7 | - | -
Mannose-6-Phosphate Isomerase | D-Mannose 6-phosphate <-> D-Fructose 6-phosphate | cytosol | 5.3.1.8 | - | -
ADP:D-fructose-6-phosphate 1-phosphotransferase | ADP + D-Fructose 6-phosphate <-> AMP + D-Fructose 1,6-bisphosphate + H+ | cytosol | - | HMPREF9290_RS06945 or HMPREF9290_RS04025 or WP_004835400.1 or WP_004834755.1 | -
sorbitol-6-phosphate dehydrogenase | NAD+ + D-Sorbitol 6-phosphate <-> D-Fructose 6-phosphate + H+ + NADH | cytosol | 1.1.1.140 | HMPREF9290_RS08040 or HMPREF9290_RS08040 | -
xylose isomerase | D-glucose <-> D-Fructose | cytosol | 5.3.1.5 | (HMPREF9290_RS06860 or WP_004835371.1) or (HMPREF9290_RS03815 or WP_004834710.1) | -
Hexokinase (D-Fructose:ATP) | ATP + D-Fructose -> ADP + D-Fructose 6-phosphate + H+ | cytosol | 2.7.1.1, 2.7.1.4 | - | -